Carbohydrate-active enzymes of one genome, by CAZy family (locus or protein name [GenBank protein]).
Glycoside Hydrolases (GH) in 16 proteins; GlycosylTransferases (GT) in 27 proteins; Polysaccharide Lyases (PL) in 2 proteins; Carbohydrate Esterases (CE) in 4 proteins; Carbohydrate-Binding Modules (CBM) in 5 proteins

GH1
  A7Q05_2641 (BglA) [AOH67718.1]
  A7Q05_0565 (LacG) [AOH66728.1]
GH13
  A7Q05_1305 (MalA) [AOH67439.1]
  A7Q05_2437 (TreC) [AOH66979.1]
GH32
  A7Q05_0731 [AOH66498.1]
GH73
  A7Q05_1035 [AOH68119.1]
  A7Q05_2254 [AOH66837.1]
  A7Q05_1869 (AtL) [AOH68918.1]
  A7Q05_0444 [AOH67058.2]
  A7Q05_0078 [AOH66308.2]
GH170
  A7Q05_2713 [AOH67005.2]
GHnc
  A7Q05_0159 [AOH67176.1]
  A7Q05_1381 [AOH68633.1]
  A7Q05_0809 [AOH66647.1]
  A7Q05_0670 [AOH68620.1]
  A7Q05_04145 [AUI38629.1]
GT2
  A7Q05_2221 [AOH67385.1]
  A7Q05_0167 (CrtQ) [AOH68049.1]
  A7Q05_2649 [AOH67545.1]
  A7Q05_2153 [AOH67263.1]
  A7Q05_0055 (PgaC) [AOH66996.2]
GT4
  A7Q05_1890 (fragment) [AOH67700.1]
  A7Q05_0073 (GtfA) [AOH67127.1]
  A7Q05_1889 (fragment) [AOH68826.1]
  A7Q05_2778 [AOH68085.1]
  A7Q05_2323 [AOH66710.1]
  A7Q05_1887 (fragment) [AOH67126.1]
  A7Q05_2322 [AOH66637.1]
  A7Q05_2747 [AOH67224.1]
  A7Q05_2744 [AOH69039.2]
  A7Q05_1432 (BshA) [AOH68698.2]
  A7Q05_04530 [AUI38693.1]
GT8
  A7Q05_0075 (fragment) [AOH67622.1]
  A7Q05_0074 (fragment) [AOH66737.1]
  A7Q05_03075 (GtfB) [AUI38459.1]
GT26
  A7Q05_2225 [AOH68313.1]
GT28
  A7Q05_1911 (UgtP) [AOH66504.1]
  A7Q05_1477 (MurG) [AOH68163.1]
GT51
  A7Q05_1440 [AOH67026.1]
  A7Q05_1082 [AOH68818.1]
  A7Q05_0893 (MgT) [AOH67287.1]
GT119
  A7Q05_1808 [AOH67901.1]
  A7Q05_0682 [AOH68072.1]
PL8
  A7Q05_0550 (fragment) [AOH66587.1]
  A7Q05_03515 [AUI38533.1]
CE4
  A7Q05_0053 (fragment) [AOH67749.1]
  A7Q05_0052 (fragment) [AOH68181.1]
  A7Q05_03065 (IcaB) [AUI38457.1]
CE9
  A7Q05_2156 (NagA) [AOH68774.1]
CBM50
  A7Q05_2102 [AOH67824.1]
  A7Q05_1407 (EbpS) [AOH66810.1]
  A7Q05_2799 (SpA) [AOH66806.1]
CBM50+CBM50
  A7Q05_2194 [AOH68075.1]
CBM50+CBM50+CBM50
  A7Q05_2448 [AOH68064.2]

The entry described above is Staphylococcus aureus subsp. aureus 1625.CO1.